Clusters of the STRING functional association network
Organism: Selaginella moellendorffii

Mitochondrial small ribosomal subunit: D8QQ58_SELML, D8QUH9_SELML, D8R2R9_SELML, D8R9F3_SELML, D8TC52_SELML
Potential DNA-binding domain, and Chromatin modification-related protein EAF7: D8R356_SELML, D8RNL7_SELML, D8SR25_SELML, D8SXQ5_SELML, D8TC78_SELML
Mixed, incl. SWIB domain, and Glucan endo-1,3-beta-D-glucosidase activity: D8QMR7_SELML, D8QNL7_SELML, D8QRA5_SELML, D8QRI9_SELML, D8QVX6_SELML, D8QWL0_SELML, D8QWN1_SELML, D8QYH0_SELML, D8QZ39_SELML, D8R0A8_SELML, D8R679_SELML, D8R7G1_SELML, D8RA19_SELML, D8RAV2_SELML, D8RBA6_SELML, D8RD88_SELML, D8RDV4_SELML, D8RH90_SELML, D8RI34_SELML, D8RRU3_SELML, D8RSG6_SELML, D8RU40_SELML, D8RUG5_SELML, D8RYC5_SELML, D8S229_SELML, D8S2Z3_SELML, D8S5L2_SELML, D8S6Y5_SELML, D8S898_SELML, D8S8J2_SELML, D8S8M9_SELML, D8SA28_SELML, D8SGE6_SELML, D8SGN1_SELML, D8SIQ4_SELML, D8SJ67_SELML, D8SJR2_SELML, D8SJU2_SELML, D8SKP2_SELML, D8SMN1_SELML, D8SNZ3_SELML, D8SSD5_SELML, D8SSD6_SELML, D8SWC5_SELML, D8T1X1_SELML, D8T2I9_SELML, D8T4Z1_SELML, D8T6C1_SELML, D8T6C2_SELML, D8T7F4_SELML
Mixed, incl. SWIB domain, and Glucan endo-1,3-beta-D-glucosidase activity: D8QMR7_SELML, D8QNL7_SELML, D8QRA5_SELML, D8QRI9_SELML, D8QVX6_SELML, D8QWL0_SELML, D8QWN1_SELML, D8QYH0_SELML, D8R0A8_SELML, D8R679_SELML, D8R7G1_SELML, D8RAV2_SELML, D8RBA6_SELML, D8RD88_SELML, D8RDV4_SELML, D8RH90_SELML, D8RRU3_SELML, D8RSG6_SELML, D8RU40_SELML, D8RYC5_SELML, D8S229_SELML, D8S2Z3_SELML, D8S5L2_SELML, D8S6Y5_SELML, D8S898_SELML, D8S8J2_SELML, D8S8M9_SELML, D8SA28_SELML, D8SGE6_SELML, D8SGN1_SELML, D8SIQ4_SELML, D8SJ67_SELML, D8SJR2_SELML, D8SJU2_SELML, D8SKP2_SELML, D8SMN1_SELML, D8SNZ3_SELML, D8SSD5_SELML, D8SSD6_SELML, D8SWC5_SELML, D8T2I9_SELML, D8T4Z1_SELML, D8T6C1_SELML, D8T6C2_SELML, D8T7F4_SELML
Mixed, incl. SWIB domain, and Glucan endo-1,3-beta-D-glucosidase activity: D8QMR7_SELML, D8QNL7_SELML, D8QRA5_SELML, D8QVX6_SELML, D8QWL0_SELML, D8QWN1_SELML, D8QYH0_SELML, D8R679_SELML, D8R7G1_SELML, D8RAV2_SELML, D8RBA6_SELML, D8RD88_SELML, D8RDV4_SELML, D8RH90_SELML, D8RRU3_SELML, D8RSG6_SELML, D8RU40_SELML, D8RYC5_SELML, D8S229_SELML, D8S2Z3_SELML, D8S5L2_SELML, D8S6Y5_SELML, D8S898_SELML, D8S8J2_SELML, D8S8M9_SELML, D8SA28_SELML, D8SGE6_SELML, D8SIQ4_SELML, D8SJ67_SELML, D8SJR2_SELML, D8SJU2_SELML, D8SMN1_SELML, D8SNZ3_SELML, D8SSD5_SELML, D8SSD6_SELML, D8SWC5_SELML, D8T2I9_SELML, D8T6C1_SELML, D8T6C2_SELML, D8T7F4_SELML
Mixed, incl. SWIB domain, and SWI/SNF complex: D8QMR7_SELML, D8QNL7_SELML, D8QRA5_SELML, D8QVX6_SELML, D8QWL0_SELML, D8QWN1_SELML, D8QYH0_SELML, D8R7G1_SELML, D8RBA6_SELML, D8RD88_SELML, D8RDV4_SELML, D8RRU3_SELML, D8RSG6_SELML, D8RU40_SELML, D8RYC5_SELML, D8S229_SELML, D8S2Z3_SELML, D8S5L2_SELML, D8S6Y5_SELML, D8S898_SELML, D8S8M9_SELML, D8SA28_SELML, D8SIQ4_SELML, D8SJ67_SELML, D8SJR2_SELML, D8SJU2_SELML, D8SMN1_SELML, D8SNZ3_SELML, D8SSD5_SELML, D8SSD6_SELML, D8SWC5_SELML, D8T2I9_SELML, D8T6C1_SELML, D8T6C2_SELML, D8T7F4_SELML
Mixed, incl. SWIB domain, and SWI/SNF complex: D8QMR7_SELML, D8QNL7_SELML, D8QRA5_SELML, D8QVX6_SELML, D8QWL0_SELML, D8QWN1_SELML, D8QYH0_SELML, D8R7G1_SELML, D8RD88_SELML, D8RDV4_SELML, D8RRU3_SELML, D8RSG6_SELML, D8RU40_SELML, D8RYC5_SELML, D8S229_SELML, D8S2Z3_SELML, D8S6Y5_SELML, D8S898_SELML, D8S8M9_SELML, D8SA28_SELML, D8SIQ4_SELML, D8SJ67_SELML, D8SJR2_SELML, D8SJU2_SELML, D8SNZ3_SELML, D8SSD5_SELML, D8SSD6_SELML, D8SWC5_SELML, D8T2I9_SELML, D8T7F4_SELML
Mixed, incl. SWIB domain, and SMARCC, C-terminal: D8QMR7_SELML, D8QNL7_SELML, D8QRA5_SELML, D8QVX6_SELML, D8QWL0_SELML, D8QYH0_SELML, D8R7G1_SELML, D8RD88_SELML, D8RDV4_SELML, D8RRU3_SELML, D8RSG6_SELML, D8RU40_SELML, D8S2Z3_SELML, D8S6Y5_SELML, D8S8M9_SELML, D8SA28_SELML, D8SIQ4_SELML, D8SJ67_SELML, D8SJR2_SELML, D8SJU2_SELML, D8SNZ3_SELML, D8SSD5_SELML, D8SWC5_SELML, D8T2I9_SELML, D8T7F4_SELML
Mixed, incl. SMARCC, C-terminal, and HMGB9-like, ARID/BRIGHT DNA binding domain: D8QMR7_SELML, D8QNL7_SELML, D8QRA5_SELML, D8QVX6_SELML, D8QWL0_SELML, D8QYH0_SELML, D8R7G1_SELML, D8RD88_SELML, D8RDV4_SELML, D8RRU3_SELML, D8RSG6_SELML, D8RU40_SELML, D8S2Z3_SELML, D8SA28_SELML, D8SIQ4_SELML, D8SJ67_SELML, D8SJR2_SELML, D8SSD5_SELML, D8SWC5_SELML, D8T2I9_SELML
Mixed, incl. HMGB9-like, ARID/BRIGHT DNA binding domain, and SMARCC, C-terminal: D8QMR7_SELML, D8QNL7_SELML, D8QRA5_SELML, D8QVX6_SELML, D8QYH0_SELML, D8R7G1_SELML, D8RD88_SELML, D8RDV4_SELML, D8RRU3_SELML, D8RSG6_SELML, D8SA28_SELML, D8SJ67_SELML, D8T2I9_SELML
Mixed, incl. HMGB9-like, ARID/BRIGHT DNA binding domain, and SNF5/SMARCB1/INI1: D8QNL7_SELML, D8QRA5_SELML, D8QYH0_SELML, D8RDV4_SELML, D8RRU3_SELML, D8SJ67_SELML, D8T2I9_SELML
SWI/SNF-like complex subunit BAF250/Osa, and SNF5/SMARCB1/INI1: D8RU40_SELML, D8SIQ4_SELML, D8SJR2_SELML, D8SSD5_SELML, D8SWC5_SELML
DNA Damage Recognition in GG-NER, and ATP-dependent chromatin remodeler activity: D8QNU5_SELML, D8QQM7_SELML, D8QVA3_SELML, D8QW29_SELML, D8R5B1_SELML, D8R8A3_SELML, D8RB15_SELML, D8RBQ8_SELML, D8RCH7_SELML, D8RE43_SELML, D8RGC9_SELML, D8RHT3_SELML, D8RHZ4_SELML, D8RSM3_SELML, D8RTH1_SELML, D8RWR7_SELML, D8S0L2_SELML, SELMODRAFT_408, D8S6W1_SELML, D8S716_SELML, D8S8S3_SELML, D8S9B2_SELML, D8SB98_SELML, D8SBJ5_SELML, D8SJ53_SELML, D8SJ81_SELML, D8SK21_SELML, D8STY8_SELML, D8SUD1_SELML, D8SVR2_SELML, D8SYQ6_SELML, D8SYT9_SELML, D8T192_SELML, D8T4D3_SELML, D8T4K1_SELML, D8T5A4_SELML, D8T6I3_SELML, D8T6J1_SELML, D8T6P5_SELML, D8T6Q3_SELML, D8T6Y9_SELML, D8T7D3_SELML, D8T919_SELML, D8TA32_SELML, D8TAZ5_SELML, D8TAZ6_SELML, D8TAZ7_SELML, D8TAZ8_SELML, D8TAZ9_SELML, D8TB01_SELML, D8TB03_SELML, D8TB04_SELML, D8TB05_SELML, D8TB07_SELML, D8TB08_SELML, D8TB09_SELML, D8TD65_SELML, D8TF27_SELML, D8TFP5_SELML
Mixed, incl. DNA Damage Recognition in GG-NER, and High mobility group: D8QNU5_SELML, D8QQM7_SELML, D8QVA3_SELML, D8QW29_SELML, D8R5B1_SELML, D8R8A3_SELML, D8RB15_SELML, D8RBQ8_SELML, D8RCH7_SELML, D8RE43_SELML, D8RGC9_SELML, D8RHT3_SELML, D8RHZ4_SELML, D8RSM3_SELML, D8RTH1_SELML, D8RWR7_SELML, D8S0L2_SELML, SELMODRAFT_408, D8S6W1_SELML, D8S716_SELML, D8S8S3_SELML, D8S9B2_SELML, D8SB98_SELML, D8SBJ5_SELML, D8SJ53_SELML, D8SJ81_SELML, D8SK21_SELML, D8STY8_SELML, D8SUD1_SELML, D8SVR2_SELML, D8SYQ6_SELML, D8SYT9_SELML, D8T192_SELML, D8T4D3_SELML, D8T4K1_SELML, D8T5A4_SELML, D8T6I3_SELML, D8T6J1_SELML, D8T6P5_SELML, D8T6Q3_SELML, D8T7D3_SELML, D8T919_SELML, D8TA32_SELML, D8TAZ6_SELML, D8TAZ7_SELML, D8TAZ9_SELML, D8TB03_SELML, D8TB04_SELML, D8TB05_SELML, D8TB07_SELML, D8TB08_SELML, D8TD65_SELML, D8TF27_SELML, D8TFP5_SELML
Mixed, incl. DNA Damage Recognition in GG-NER, and High mobility group: D8QNU5_SELML, D8QQM7_SELML, D8QVA3_SELML, D8QW29_SELML, D8R5B1_SELML, D8R8A3_SELML, D8RB15_SELML, D8RBQ8_SELML, D8RCH7_SELML, D8RE43_SELML, D8RGC9_SELML, D8RHT3_SELML, D8RHZ4_SELML, D8RSM3_SELML, D8RTH1_SELML, D8RWR7_SELML, SELMODRAFT_408, D8S6W1_SELML, D8S716_SELML, D8S8S3_SELML, D8S9B2_SELML, D8SB98_SELML, D8SJ53_SELML, D8SJ81_SELML, D8SK21_SELML, D8STY8_SELML, D8SUD1_SELML, D8SVR2_SELML, D8SYQ6_SELML, D8SYT9_SELML, D8T192_SELML, D8T4D3_SELML, D8T4K1_SELML, D8T5A4_SELML, D8T6I3_SELML, D8T6J1_SELML, D8T6P5_SELML, D8T6Q3_SELML, D8T7D3_SELML, D8T919_SELML, D8TA32_SELML, D8TAZ6_SELML, D8TB03_SELML, D8TB05_SELML, D8TB07_SELML, D8TB08_SELML, D8TD65_SELML, D8TF27_SELML, D8TFP5_SELML
DNA Damage Recognition in GG-NER, and High mobility group: D8QNU5_SELML, D8QQM7_SELML, D8QW29_SELML, D8R5B1_SELML, D8R8A3_SELML, D8RB15_SELML, D8RBQ8_SELML, D8RCH7_SELML, D8RE43_SELML, D8RGC9_SELML, D8RHT3_SELML, D8RHZ4_SELML, D8RSM3_SELML, D8RTH1_SELML, D8RWR7_SELML, SELMODRAFT_408, D8S6W1_SELML, D8S716_SELML, D8S8S3_SELML, D8S9B2_SELML, D8SB98_SELML, D8SJ53_SELML, D8SJ81_SELML, D8SK21_SELML, D8STY8_SELML, D8SUD1_SELML, D8SVR2_SELML, D8SYQ6_SELML, D8SYT9_SELML, D8T192_SELML, D8T4D3_SELML, D8T4K1_SELML, D8T5A4_SELML, D8T6I3_SELML, D8T6J1_SELML, D8T6P5_SELML, D8T6Q3_SELML, D8T7D3_SELML, D8T919_SELML, D8TA32_SELML, D8TB07_SELML, D8TD65_SELML, D8TF27_SELML, D8TFP5_SELML
DNA Damage Recognition in GG-NER, and High mobility group: D8QNU5_SELML, D8QQM7_SELML, D8QW29_SELML, D8R5B1_SELML, D8R8A3_SELML, D8RB15_SELML, D8RBQ8_SELML, D8RCH7_SELML, D8RE43_SELML, D8RGC9_SELML, D8RHT3_SELML, D8RHZ4_SELML, D8RSM3_SELML, D8RTH1_SELML, D8RWR7_SELML, SELMODRAFT_408, D8S6W1_SELML, D8S716_SELML, D8S8S3_SELML, D8SB98_SELML, D8SJ53_SELML, D8SJ81_SELML, D8SK21_SELML, D8STY8_SELML, D8SUD1_SELML, D8SYQ6_SELML, D8SYT9_SELML, D8T192_SELML, D8T4D3_SELML, D8T4K1_SELML, D8T5A4_SELML, D8T6I3_SELML, D8T6P5_SELML, D8T7D3_SELML, D8T919_SELML, D8TA32_SELML, D8TD65_SELML, D8TF27_SELML, D8TFP5_SELML
DNA Damage Recognition in GG-NER, and High mobility group: D8QNU5_SELML, D8QQM7_SELML, D8QW29_SELML, D8R8A3_SELML, D8RB15_SELML, D8RBQ8_SELML, D8RCH7_SELML, D8RE43_SELML, D8RGC9_SELML, D8RHT3_SELML, D8RHZ4_SELML, D8RSM3_SELML, D8RWR7_SELML, D8S6W1_SELML, D8S8S3_SELML, D8SB98_SELML, D8SJ81_SELML, D8SK21_SELML, D8STY8_SELML, D8SUD1_SELML, D8SYT9_SELML, D8T192_SELML, D8T4D3_SELML, D8T4K1_SELML, D8T5A4_SELML, D8T6I3_SELML, D8T6P5_SELML, D8T7D3_SELML, D8T919_SELML, D8TA32_SELML, D8TF27_SELML, D8TFP5_SELML
DNA Damage Recognition in GG-NER, and High mobility group: D8QNU5_SELML, D8QQM7_SELML, D8R8A3_SELML, D8RB15_SELML, D8RBQ8_SELML, D8RCH7_SELML, D8RE43_SELML, D8RGC9_SELML, D8RHT3_SELML, D8RHZ4_SELML, D8RSM3_SELML, D8RWR7_SELML, D8S6W1_SELML, D8S8S3_SELML, D8SB98_SELML, D8SJ81_SELML, D8SK21_SELML, D8STY8_SELML, D8T192_SELML, D8T4D3_SELML, D8T4K1_SELML, D8T5A4_SELML, D8T7D3_SELML, D8T919_SELML, D8TA32_SELML, D8TF27_SELML, D8TFP5_SELML
DNA Damage Recognition in GG-NER, and High mobility group protein HMGB, plant: D8QNU5_SELML, D8QQM7_SELML, D8RB15_SELML, D8RCH7_SELML, D8RE43_SELML, D8RGC9_SELML, D8RHT3_SELML, D8RHZ4_SELML, D8RSM3_SELML, D8S6W1_SELML, D8S8S3_SELML, D8SB98_SELML, D8SJ81_SELML, D8SK21_SELML, D8STY8_SELML, D8T192_SELML, D8T4D3_SELML, D8T4K1_SELML, D8T5A4_SELML, D8T7D3_SELML, D8T919_SELML, D8TA32_SELML
Ino80 complex, and Actin: D8QNU5_SELML, D8RB15_SELML, D8RCH7_SELML, D8RE43_SELML, D8RGC9_SELML, D8RHT3_SELML, D8RHZ4_SELML, D8RSM3_SELML, D8S6W1_SELML, D8SJ81_SELML, D8SK21_SELML, D8STY8_SELML, D8T192_SELML, D8T4D3_SELML, D8T4K1_SELML, D8T7D3_SELML, D8TA32_SELML
Ino80 complex, and Actin: D8QNU5_SELML, D8RCH7_SELML, D8RE43_SELML, D8RHT3_SELML, D8RHZ4_SELML, D8S6W1_SELML, D8SJ81_SELML, D8SK21_SELML, D8STY8_SELML, D8T4D3_SELML, D8T4K1_SELML, D8T7D3_SELML
Mixed, incl. Actin, and DBINO domain: D8QNU5_SELML, D8RE43_SELML, D8S6W1_SELML, D8SJ81_SELML, D8STY8_SELML, D8T4D3_SELML, D8T7D3_SELML
Ribosomal protein L25, and Mitochondrial ribosome: D8QWR9_SELML, D8RCX8_SELML, D8RMR7_SELML, D8RST2_SELML, D8S6N7_SELML, D8SRB1_SELML, D8STB9_SELML, D8T4P5_SELML, D8T7F3_SELML, D8TE95_SELML
Mixed, incl. Ribosomal protein S18, and MRP-L47 superfamily, mitochondrial: D8RMR7_SELML, D8S6N7_SELML, D8SRB1_SELML, D8T4P5_SELML, D8TE95_SELML
ATP-dependent chromatin remodeler activity, and WSTF/Acf1/Cbp146: D8QR46_SELML, D8QR47_SELML, CHR18-2, D8QVI3_SELML, D8QVJ9_SELML, D8QX14_SELML, CHR14-1, D8QXW2_SELML, D8R3G8_SELML, D8R3I6_SELML, D8R3T1_SELML, D8R3Z3_SELML, D8R5R3_SELML, D8R5X3_SELML, CHR11-1, D8RAK6_SELML, D8RGP3_SELML, CHR18-1, D8RRU1_SELML, D8RS46_SELML, D8RUM3_SELML, D8RVC9_SELML, D8S260_SELML, D8S345_SELML, D8S346_SELML, D8S513_SELML, D8S597_SELML, D8S5H4_SELML, D8S6M5_SELML, D8S838_SELML, D8SAC3_SELML, D8SAE2_SELML, D8SAF8_SELML, CHR14-2, D8SFY5_SELML, D8SG44_SELML, D8SI54_SELML, D8SI73_SELML, D8SIG9_SELML, D8SJF2_SELML, D8SJR4_SELML, D8SWU5_SELML, D8SXV7_SELML, D8SYU7_SELML, D8T342_SELML, CHR4-2, CHR11-2, D8TDU8_SELML
SNF2, N-terminal: D8QR46_SELML, D8QR47_SELML, CHR18-2, D8QVJ9_SELML, CHR14-1, D8R3G8_SELML, D8R3T1_SELML, D8R3Z3_SELML, D8R5X3_SELML, D8RAK6_SELML, D8RGP3_SELML, CHR18-1, D8RVC9_SELML, D8S513_SELML, D8S597_SELML, D8SAC3_SELML, D8SAE2_SELML, CHR14-2, D8SG44_SELML, D8SI54_SELML, D8SIG9_SELML, D8SJR4_SELML, D8SWU5_SELML, D8TDU8_SELML
SNF2, N-terminal: D8QR46_SELML, D8QR47_SELML, D8QVJ9_SELML, CHR14-1, D8R3G8_SELML, D8R3T1_SELML, D8R3Z3_SELML, D8R5X3_SELML, D8RAK6_SELML, D8RGP3_SELML, CHR18-1, D8S597_SELML, D8SAC3_SELML, CHR14-2, D8SG44_SELML, D8SI54_SELML, D8SIG9_SELML, D8SWU5_SELML, D8TDU8_SELML
Mixed, incl. SNF2 domain-containing protein CLSY/DRD1, and HNH endonuclease: CHR14-1, D8R3G8_SELML, D8R3T1_SELML, D8R3Z3_SELML, D8RAK6_SELML, D8RGP3_SELML, D8SAC3_SELML, CHR14-2, D8SG44_SELML, D8SI54_SELML, D8SIG9_SELML, D8SWU5_SELML, D8TDU8_SELML
Mixed, incl. SAWADEE domain, and HNH endonuclease: CHR14-1, D8RAK6_SELML, D8RGP3_SELML, D8SAC3_SELML, D8SIG9_SELML
Mixed, incl. HARP domain, and SNF2 domain-containing protein CLSY/DRD1: D8QR46_SELML, D8QR47_SELML, D8QVJ9_SELML, D8R5X3_SELML, CHR18-1, D8S597_SELML
Mixed, incl. WSTF/Acf1/Cbp146, and SLIDE domain: D8QVI3_SELML, D8QX14_SELML, D8QXW2_SELML, D8R3I6_SELML, D8R5R3_SELML, D8RS46_SELML, D8RUM3_SELML, D8S345_SELML, D8S346_SELML, D8S838_SELML, D8SAF8_SELML, D8SFY5_SELML, D8SI73_SELML, D8SJF2_SELML, D8SXV7_SELML, D8SYU7_SELML, D8T342_SELML, CHR11-2
Mixed, incl. Sulfite exporter TauE/SafE, and Protein DEK: D8QVI3_SELML, D8QX14_SELML, D8QXW2_SELML, D8R3I6_SELML, D8RS46_SELML, D8RUM3_SELML, D8S345_SELML, D8S346_SELML, D8SAF8_SELML, D8SFY5_SELML, D8SXV7_SELML, D8T342_SELML
Mixed, incl. Protein DEK, and WHIM2 domain: D8QVI3_SELML, D8R3I6_SELML, D8RUM3_SELML, D8S345_SELML, D8S346_SELML, D8SXV7_SELML
Mixed, incl. Sulfite exporter TauE/SafE, and Protein DEK: D8QX14_SELML, D8QXW2_SELML, D8RS46_SELML, D8SAF8_SELML, D8SFY5_SELML, D8T342_SELML
Mixed, incl. Receptor Mediated Mitophagy, and Chromodomain-helicase-DNA-binding protein 1-like, C-terminal domain: D8QQQ6_SELML, D8QVV5_SELML, D8QX11_SELML, D8R874_SELML, D8R973_SELML, D8R9G8_SELML, D8RBH5_SELML, D8REK3_SELML, D8RHJ9_SELML, D8RI44_SELML, D8RIB3_SELML, D8RLB4_SELML, D8RM58_SELML, D8RVF8_SELML, D8SA44_SELML, D8TF23_SELML
Mixed, incl. Protein kinase CK2 complex, and Chromodomain-helicase-DNA-binding protein 1-like, C-terminal domain: D8QQQ6_SELML, D8QVV5_SELML, D8R874_SELML, D8R9G8_SELML, D8RBH5_SELML, D8REK3_SELML, D8RHJ9_SELML, D8RIB3_SELML, D8RLB4_SELML, D8RVF8_SELML, D8SA44_SELML
Protein kinase CK2 complex: D8QVV5_SELML, D8RBH5_SELML, D8RHJ9_SELML, D8RIB3_SELML, D8RLB4_SELML, D8SA44_SELML
Mixed, incl. MRP-L47 superfamily, mitochondrial, and Mitochondrial ribosomal protein L37: D8R5Y8_SELML, D8S6Y4_SELML, D8SJY0_SELML, D8SRC3_SELML, D8SYP3_SELML
RNA Polymerase II Promoter Escape: D8QNA2_SELML, D8QNS1_SELML, CYCH-1, D8QQ74_SELML, D8QRR8_SELML, D8QVD4_SELML, D8QYE2_SELML, D8QYY2_SELML, D8R3Z5_SELML, D8R6I4_SELML, D8R6W8_SELML, D8R9N1_SELML, D8RA92_SELML, D8RAK8_SELML, D8RDK7_SELML, D8RF83_SELML, D8RQL4_SELML, D8RRF0_SELML, CDKD-1, D8RVB4_SELML, D8RYF4_SELML, D8RZ42_SELML, D8S216_SELML, D8S339_SELML, D8S363_SELML, TFIIB-1, D8S4G6_SELML, D8S5B4_SELML, D8S805_SELML, D8S8M8_SELML, D8S9V8_SELML, D8SCP8_SELML, D8SGW9_SELML, D8SJA3_SELML, D8SK47_SELML, CYCH-2, D8SN94_SELML, D8SSK1_SELML, D8SV88_SELML, D8T1G1_SELML, D8T2U1_SELML, D8T4H1_SELML, D8TAW4_SELML, D8TBD4_SELML, D8TDN9_SELML, D8TGJ6_SELML
